Organism: Allostella humosa. Proteins placed by automatic annotation (unreviewed entries).

Member: molybdopterin synthase (EC 2.8.1.12). Genes: EDC65_3426 (A0A3N1KZ58)
  2 [molybdopterin-synthase sulfur-carrier protein]-C-terminal-Gly-aminoethanethioate + cyclic pyranopterin phosphate + H2O = molybdopterin + 2 [molybdopterin-synthase sulfur-carrier protein]-C-terminal Gly-Gly + 2 H(+) [RHEA:26333]
Member: molybdopterin molybdotransferase (EC 2.10.1.1). Genes: EDC65_3424 (A0A3N1KY03), EDC65_0818 (A0A3N1MKV5)
  adenylyl-molybdopterin + molybdate = Mo-molybdopterin + AMP + H(+) [RHEA:35047]
Member: GTP 3',8-cyclase (EC 4.1.99.22). Genes: moaA (EDC65_4469, A0A3N1KYV3)
  GTP + AH2 + S-adenosyl-L-methionine = (8S)-3',8-cyclo-7,8-dihydroguanosine 5'-triphosphate + 5'-deoxyadenosine + L-methionine + A + H(+) [RHEA:49576]
Member: cyclic pyranopterin monophosphate synthase (EC 4.6.1.17). Genes: moaC (EDC65_0817, A0A3N1MEQ7)
  (8S)-3',8-cyclo-7,8-dihydroguanosine 5'-triphosphate = cyclic pyranopterin phosphate + diphosphate [RHEA:49580]
Other members. Genes: EDC65_3482 (A0A3N1KW18)

Pathway: molybdopterin biosynthesis (cofactor biosynthesis) in Allostella humosa.
